Pathway: Carbon fixation pathways in prokaryotes - Breoghania sp. L-A4
KEGG pathway brn00720
Organism: Breoghania sp. L-A4 (Prokaryotes > Bacteria > Alphaproteobacteria > Breoghania)
The steps and any description are KEGG's general ones. This genome's genes are matched to them by orthology.
Class: Metabolism > Energy metabolism

Carbon fixation is an important pathway for autotrophs living in various environments. Plants and cyanobacteria fix CO2 as organic compounds using solar energy mainly by the reductive pentose phosphate cycle (also called Calvin cycle, Calvin-Benson cycle, or Calvin-Benson-Bassham cycle). There are, at least, five additional carbon fixation pathways known to exist in autotrophic bacteria and archaea, which differ in reducing compounds, energy source, and oxygen sensitivity of enzymes. (i) The reductive citric acid cycle (Arnon-Buchanan cycle) is found in microaerophiles and anaerobes, such as green sulfur bacteria. In one complete turn of this cycle, four molecules of CO2 are fixed by the enzymes that are sensitive to oxygen, resulting in the production of one molecule of oxaloacetate, which is itself an intermediate of the cycle. (ii) The reductive acetyl-CoA pathway (Wood-Ljungdahl pathway) is found in strictly anaerobic bacteria and archaea (Proteobacteria, Planctomycetes, Spirochaetes, and Euryarchaeota), some of which are methane-forming. A bifunctional enzyme, carbon monoxide dehydrogenase/acetyl-CoA synthase, catalyzes the reactions from CO2 to CO and from CO2 to a methyl group, and then to generate acetyl-CoA. (iii) The 3-hydroxypropionate bicycle is found in some green non-sulphur bacteria of the family Chloroflexaceae. In one complete turn of this bicycle, three molecules of bicarbonate are converted into one molecule of pyruvate. In addition, this bicycle provides the secondary benefit of useful intermediates for biosynthesis: acetyl-CoA, glyoxylate, and succinyl-CoA. (iv) The hydroxypropionate-hydroxybutyrate cycle is found in aerobic Crenarchaeota, Acidianus, Metallosphaera, and Sulfolobales. Some of the intermediates and the carboxylation reactions are the same as in the 3-hydroxypropionate bicycle. One complete turn of this cycle generates two molecules of acetyl-CoA, one of which is reutilized in the the cycle and the other is removed for cell material biosynthesis. (v) The dicarboxylate-hydroxybutyrate cycle was named after its intermediates: succinate (a kind of dicarboxylate) and hydroxybutyrate. This cycle has been found only in Ignicoccus hospitals, a strictly anaerobic hyperthermophilic archaea. Recent genome study suggests that this cycle may exist in Desulfurococcales (to which Ignicoccus belongs) and Thermoproteales (a taxon close to the origin of archaea). The first half of the cycle, from acetyl-CoA to succinate-CoA, corresponds to the reductive citric acid cycle and the latter half of the cycle, from succinate-CoA to two molecules of acetyl-CoA, corresponds to the hydroxypropionate-hydroxybutyrate cycle.

Reductive citrate cycle (Arnon-Buchanan cycle) (module M00173, partly present)
1) Acetyl-CoA => Pyruvate. Reaction R01196 or R10866. No gene is listed for this step.
2) Pyruvate => Phosphoenolpyruvate. ATP + Pyruvate + H2O <=> AMP + Phosphoenolpyruvate + Orthophosphate (R00199, EC 2.7.9.2). Catalysed by pyruvate, water dikinase: D1F64_18475. Alternatively: ATP + Pyruvate + Orthophosphate <=> AMP + Phosphoenolpyruvate + Diphosphate (R00206, EC 2.7.9.1). Catalysed by pyruvate, orthophosphate dikinase: D1F64_15255.
3) Phosphoenolpyruvate => Oxaloacetate. Reaction R00345. No gene is listed for this step.
4) Oxaloacetate => (S)-Malate. (S)-Malate + NAD+ <=> Oxaloacetate + NADH + H+ (R00342, EC 1.1.1.37). Catalysed by malate dehydrogenase: mdh (D1F64_01870).
5) (S)-Malate <=> Fumarate. (S)-Malate <=> Fumarate + H2O (R01082, EC 4.2.1.2). Catalysed by fumarate hydratase, class I: D1F64_08920; fumarate hydratase, class II: fumC (D1F64_16355).
6) Fumarate <=> Succinate. Quinone + Succinate <=> Hydroquinone + Fumarate (R02164, EC 1.3.5.1). Catalysed by succinate dehydrogenase flavoprotein subunit: D1F64_01815; succinate dehydrogenase iron-sulfur subunit: D1F64_01825; succinate dehydrogenase cytochrome b subunit: sdhC (D1F64_01805); succinate dehydrogenase membrane anchor subunit: sdhD (D1F64_01810).
7) Succinate => Succinyl-CoA. ATP + Succinate + CoA <=> ADP + Orthophosphate + Succinyl-CoA (R00405, EC 6.2.1.5). Catalysed by succinyl-CoA synthetase alpha subunit: D1F64_01880, D1F64_14530; succinyl-CoA synthetase beta subunit: D1F64_01875, D1F64_14525.
8) Succinyl-CoA => 2-Oxoglutarate. Reaction R01197. No gene is listed for this step.
9) 2-Oxoglutarate => Isocitrate. Isocitrate + NADP+ <=> 2-Oxoglutarate + CO2 + NADPH + H+ (R00267, EC 1.1.1.42). Catalysed by isocitrate dehydrogenase: D1F64_15590, D1F64_15620.
10) Isocitrate => cis-Aconitate. Isocitrate <=> cis-Aconitate + H2O (R01900, EC 4.2.1.3). Catalysed by aconitate hydratase A / 2-methylisocitrate dehydratase: acnA (D1F64_01135).
11) cis-Aconitate => Citrate. Citrate <=> cis-Aconitate + H2O (R01325, EC 4.2.1.3). Catalysed by aconitate hydratase A / 2-methylisocitrate dehydratase: acnA.
12) Citrate => (3S)-Citryl-CoA. Reaction R01322. No gene is listed for this step.
13) (3S)-Citryl-CoA => Oxaloacetate + Acetyl-CoA. Reaction R00354. No gene is listed for this step.

Further reactions
  Acetyl-CoA => Malonyl-CoA. ATP + Acetyl-CoA + HCO3- <=> ADP + Orthophosphate + Malonyl-CoA (R00742, EC 6.4.1.2). Catalysed by acetyl-CoA carboxylase, biotin carboxylase subunit: accC (D1F64_09685); acetyl-CoA carboxylase carboxyl transferase subunit alpha: D1F64_22695; acetyl-CoA carboxylase carboxyl transferase subunit beta: D1F64_01050; acetyl-CoA carboxylase biotin carboxyl carrier protein: D1F64_09690.
  (S)-Methylmalonyl-CoA => (R)-Methylmalonyl-CoA. (R)-Methylmalonyl-CoA <=> (S)-Methylmalonyl-CoA (R02765, EC 5.1.99.1). Catalysed by methylmalonyl-CoA/ethylmalonyl-CoA epimerase: mce (D1F64_10450).
  (R)-Methylmalonyl-CoA <=> Succinyl-CoA (R00833, EC 5.4.99.2). Catalysed by methylmalonyl-CoA mutase: D1F64_07295.
  L-Malyl-CoA <=> Acetyl-CoA + Glyoxylate (R00473, EC 4.1.3.24). Catalysed by malyl-CoA/(S)-citramalyl-CoA lyase: D1F64_11585.
  Propanoyl-CoA => L-erythro-3-Methylmalyl-CoA. Propanoyl-CoA + Glyoxylate <=> L-erythro-3-Methylmalyl-CoA (R00934, EC 4.1.3.24). Catalysed by malyl-CoA/(S)-citramalyl-CoA lyase: D1F64_11585.
  L-erythro-3-Methylmalyl-CoA => 2-Methylfumaryl-CoA. L-erythro-3-Methylmalyl-CoA <=> 2-Methylfumaryl-CoA + H2O (R05076, EC 4.2.1.148). Catalysed by 2-methylfumaryl-CoA hydratase: D1F64_22685.
  (3S)-Citramalyl-CoA <=> Acetyl-CoA + Pyruvate (R00237, EC 4.1.3.25). Catalysed by malyl-CoA/(S)-citramalyl-CoA lyase: D1F64_11585.
  Acetoacetyl-CoA => Acetyl-CoA. 2 Acetyl-CoA <=> CoA + Acetoacetyl-CoA (R00238, EC 2.3.1.9). Catalysed by acetyl-CoA C-acetyltransferase: D1F64_00775, D1F64_03565, D1F64_05850, D1F64_08175, D1F64_22335.
  Formate + Tetrahydrofolate => 10-Formyltetrahydrofolate. Tetrahydrofolate + Formate + ATP <=> ADP + Orthophosphate + 10-Formyltetrahydrofolate (R00943, EC 6.3.4.3). Catalysed by formate--tetrahydrofolate ligase: D1F64_14485.
  10-Formyltetrahydrofolate => 5,10-Methenyltetrahydrofolate. 5,10-Methenyltetrahydrofolate + H2O <=> 10-Formyltetrahydrofolate + H+ (R01655, EC 3.5.4.9). Catalysed by methylenetetrahydrofolate dehydrogenase (NADP+) / methenyltetrahydrofolate cyclohydrolase: folD (D1F64_21995).
  5,10-Methenyltetrahydrofolate => 5,10-Methylenetetrahydrofolate. 5,10-Methylenetetrahydrofolate + NADP+ <=> 5,10-Methenyltetrahydrofolate + NADPH (R01220, EC 1.5.1.5). Catalysed by methylenetetrahydrofolate dehydrogenase (NADP+) / methenyltetrahydrofolate cyclohydrolase: folD.
  5,10-Methylenetetrahydrofolate => 5-Methyltetrahydrofolate. 5-Methyltetrahydrofolate + NAD+ <=> 5,10-Methylenetetrahydrofolate + NADH + H+ (R07168, EC 1.5.1.54). Catalysed by methylenetetrahydrofolate reductase (NADH): D1F64_14030, metF (D1F64_16775).
  Acetyl phosphate <=> Acetate. ATP + Acetate <=> ADP + Acetyl phosphate (R00315, EC 2.7.2.1). Catalysed by acetate kinase: D1F64_00990.
  Acetate => Acetyl-CoA. ATP + Acetate + CoA <=> AMP + Diphosphate + Acetyl-CoA (R00235, EC 6.2.1.1). Catalysed by acetyl-CoA synthetase: acs (D1F64_00260), D1F64_18960, D1F64_22800.
